EMBL GEMs Marinomonas polaris DSM 16579: Butanoate metabolism
Organism: Marinomonas polaris DSM 16579
3 reactions and 3 genes.
The model file names no subsystems; reactions are grouped by the subsystem or pathway that their identifiers have in BiGG, VMH, KEGG or MetaCyc, so a group may be only a fragment of its pathway.

1. R R  butanediol dehydrogenase (BTDD_RR), EC 1.1.1.4
   Nicotinamide adenine dinucleotide + R R 2 3 Butanediol <-> H+ + Nicotinamide adenine dinucleotide - reduced + R Acetoin  (cytosol)
   Genes: WP_072839187.1

2. Acetoin dehydrogenase (ACTDa)
   Nicotinamide adenine dinucleotide phosphate + R Acetoin -> H+ + Nicotinamide adenine dinucleotide phosphate - reduced + Diacetyl  (cytosol)
   Genes: WP_072838811.1

3. HCO3 equilibration reaction (HCO3E), EC 4.2.1.1
   CO2 + H2O <-> H+ + Bicarbonate  (cytosol)
   Genes: WP_072841470.1 (can also be spontaneous)

Genes: WP_072838811.1, WP_072839187.1, WP_072841470.1